Pentose phosphate pathway in Aeromicrobium erythreum

Class: Carbohydrate degradation. Proteins placed by automatic annotation (unreviewed entries).

Sub-pathway: D-glyceraldehyde 3-phosphate and beta-D-fructose 6-phosphate from D-ribose 5-phosphate and D-xylulose 5-phosphate (non-oxidative stage)
Step 2 of 3: transaldolase (EC 2.2.1.2). Genes: tal (AERYTH_09385, A0A0U4C1S2)
  D-sedoheptulose 7-phosphate + D-glyceraldehyde 3-phosphate = D-erythrose 4-phosphate + beta-D-fructose 6-phosphate [RHEA:17053]

Sub-pathway: D-ribulose 5-phosphate from D-glucose 6-phosphate (oxidative stage)
Step 1 of 3: glucose-6-phosphate dehydrogenase (NADP(+)) (EC 1.1.1.49); glucose-6-phosphate dehydrogenase [NAD(P)(+)] (EC 1.1.1.363). Genes: zwf (AERYTH_15450, A0A0U3T5W1), zwf (AERYTH_09395, A0A0U4BI57), zwf (AERYTH_03835, A0A0U4CEK4)
  D-glucose 6-phosphate + NADP(+) = 6-phospho-D-glucono-1,5-lactone + NADPH + H(+) [RHEA:15841]
Step 2 of 3: 6-phosphogluconolactonase (EC 3.1.1.31). Genes: pgl (AERYTH_09405, A0A0U3KJA8)
  6-phospho-D-glucono-1,5-lactone + H2O = 6-phospho-D-gluconate + H(+) [RHEA:12556]
